A KEGG organism pathway
Organism: Plasmodium falciparum 3D7 (Eukaryotes > Protists > Alveolates > Apicomplexans)
Projected from a reference pathway through KEGG orthologs, so not all of it need apply to this organism.

[Interactions and regulation (reference wiring, genes placed by orthology)]
- PF3D7_0724200 [IGBP1] activates PF3D7_0925400 [PPP2C].
- PF3D7_0515300 [PIK3C3] activates 1-Phosphatidyl-D-myo-inositol by phosphorylation.
- PF3D7_1470000 [ATG12] indirectly activates PF3D7_1019900 [GABARAP].
- PF3D7_1470000 [ATG12] activates PF3D7_0905700.1 [ATG3].
- PF3D7_0905700.1 [ATG3] activates PF3D7_1019900 [GABARAP].

[Genes]
- PF3D7_0724200: type 2A phosphatase-associated protein 42, putative [K17606]
- PF3D7_0925400: protein phosphatase-beta [K04382; EC 3.1.3.16]
- PF3D7_0515300: phosphatidylinositol 3-kinase [K00914; EC 2.7.1.137]
- PF3D7_1470000: autophagy-related protein 12, putative [K08336]
- PF3D7_0905700.1: autophagy-related protein 3, putative [K08343]
- PF3D7_1019900: autophagy-related protein 8 [K08341]

Name of this pathway: Autophagy - other - Plasmodium falciparum 3D7
KEGG pathway pfa04136
Class: Cellular Processes > Transport and catabolism

Autophagy is a degradative pathway for the removal of cytoplasmic materials in eukaryotic cells, and is characterized by the formation of a double-membrane structure called the autophagosome, either in a housekeeping capacity or during stress and senescence. The process of autophagy could be divided into several stages: induction, vesicle nucleation, elongation and closure, and fusion and digestion. Most essential autophagic machineries are conserved throughout eukaryotes (see map04140 for animals and map04138 for fungi). This map is for other eukaryotes including plants and protists, where autophagy related genes (ATGs) play similar roles in the life cycle. However, autophagy has been relatively less studied in lower eukaryotes.
